UMP biosynthesis via salvage pathway in Tenebrio molitor

Class: Pyrimidine metabolism. Proteins placed by automatic annotation (unreviewed entries).

Sub-pathway: UMP from uridine
Step 1 of 1: uridine/cytidine kinase (EC 2.7.1.48). Genes: GEV33_009845 (A0A8J6L9C7)
  cytidine + ATP = CMP + ADP + H(+) [RHEA:24674]
  uridine + ATP = UMP + ADP + H(+) [RHEA:16825]
